MapMan bin: Chromatin organisation > nucleosome remodeling > ISWI chromatin remodeling complexes > ISWI-CDM complex > component MSI3
Species: Zea mays
Database: MapMan bin assignment (PLAZA 5.0)
Identifier: 12.4.2.2.2
Parent bin: Chromatin organisation > nucleosome remodeling > ISWI chromatin remodeling complexes > ISWI-CDM complex

Genes assigned to this bin (1):
- LOC542084 (nucleosome/chromatin assembly factor 104)
